Organism: Vibrio agarilyticus. Proteins placed by automatic annotation (unreviewed entries).

Other members. Genes: HGP28_11575 (A0A7X8TRY4)

Pathway: UDP-alpha-D-xylose biosynthesis (nucleotide-sugar biosynthesis) in Vibrio agarilyticus.
